# beta-Alanine metabolism - Myotis yumanensis (Yuma myotis)
KEGG pathway myum00410
Organism: Myotis yumanensis (Yuma myotis) (Eukaryotes > Animals > Mammals > Chiroptera)
The steps and any description are KEGG's general ones. This genome's genes are matched to them by orthology.
Class: Metabolism > Metabolism of other amino acids

[Pyrimidine degradation, uracil => beta-alanine, thymine => 3-aminoisobutanoate (module M00046, complete in this genome)]
1) Uracil <=> 5,6-Dihydrouracil. 5,6-Dihydrouracil + NADP+ <=> Uracil + NADPH + H+ (R00978, EC 1.3.1.2). Catalysed by dihydropyrimidine dehydrogenase (NADP+): DPYD (138995359).
2) 5,6-Dihydrouracil <=> 3-Ureidopropionate. 5,6-Dihydrouracil + H2O <=> 3-Ureidopropionate (R02269, EC 3.5.2.2). Catalysed by dihydropyrimidinase: DPYS (138993537).
3) 3-Ureidopropionate <=> beta-Alanine. 3-Ureidopropionate + H2O <=> beta-Alanine + CO2 + Ammonia (R00905, EC 3.5.1.6). Catalysed by beta-ureidopropionase: UPB1 (138997557).
4) New starting compound: Thymine => (R)-5,6-Dihydrothymine. (R)-5,6-Dihydrothymine + NADP+ <=> Thymine + NADPH + H+ (R01415, EC 1.3.1.2). Catalysed by dihydropyrimidine dehydrogenase (NADP+): DPYD.
5) (R)-5,6-Dihydrothymine => (R)-3-Ureidoisobutyrate. (R)-5,6-Dihydrothymine + H2O <=> (R)-3-Ureidoisobutyrate (R03055, EC 3.5.2.2). Catalysed by dihydropyrimidinase: DPYS.
6) (R)-3-Ureidoisobutyrate => (R)-3-Amino-2-methylpropanoate. (R)-3-Ureidoisobutyrate + H2O <=> (R)-3-Amino-2-methylpropanoate + CO2 + Ammonia (R04666, EC 3.5.1.6). Catalysed by beta-ureidopropionase: UPB1.

[Malonate semialdehyde pathway, propanoyl-CoA => acetyl-CoA (module M00013, partly present)]
1) Propanoyl-CoA <=> Propenoyl-CoA. Electron-transferring flavoprotein + Propanoyl-CoA <=> Reduced electron-transferring flavoprotein + Propenoyl-CoA (R04432, EC 1.3.8.1). Catalysed by butyryl-CoA dehydrogenase: ACADS (138997780). Alternatively: Propanoyl-CoA + Oxygen <=> Propenoyl-CoA + Hydrogen peroxide (R12356, EC 1.3.3.6). Catalysed by acyl-CoA oxidase: ACOX1 (138994635), ACOX3 (138998018).
2) Propenoyl-CoA <=> 3-Hydroxypropionyl-CoA. 3-Hydroxypropionyl-CoA <=> Propenoyl-CoA + H2O (R03045, EC 4.2.1.17). Catalysed by enoyl-CoA hydratase: ECHS1 (139021679); enoyl-CoA hydratase / 3-hydroxyacyl-CoA dehydrogenase / 3,2-trans-enoyl-CoA isomerase: EHHADH (139004032); enoyl-CoA hydratase / long-chain 3-hydroxyacyl-CoA dehydrogenase: HADHA (139019745).
3) 3-Hydroxypropionyl-CoA <=> 3-Hydroxypropanoate. 3-Hydroxypropanoate + CoA <=> 3-Hydroxypropionyl-CoA + H2O (R03158, EC 3.1.2.4). Catalysed by 3-hydroxyisobutyryl-CoA hydrolase: HIBCH (139014861).
4) 3-Hydroxypropanoate <=> 3-Oxopropanoate. Reaction R01608. No gene is listed for this step.
5) 3-Oxopropanoate => Acetyl-CoA. 3-Oxopropanoate + CoA + NAD+ <=> Acetyl-CoA + CO2 + NADH + H+ (R00705, EC 1.2.1.18, 1.2.1.27). Catalysed by malonate-semialdehyde dehydrogenase (acetylating) / methylmalonate-semialdehyde dehydrogenase: ALDH6A1 (139011274). Alternatively: 3-Oxopropanoate + CoA + NADP+ <=> Acetyl-CoA + CO2 + NADPH + H+ (R00706, EC 1.2.1.18). Catalysed by malonate-semialdehyde dehydrogenase (acetylating) / methylmalonate-semialdehyde dehydrogenase: ALDH6A1.

[Further reactions]
  beta-Alanine <=> 3-Oxopropanoate. beta-Alanine + 2-Oxoglutarate <=> 3-Oxopropanoate + L-Glutamate (R00908, EC 2.6.1.19). Catalysed by 4-aminobutyrate aminotransferase / (S)-3-amino-2-methylpropionate transaminase: ABAT (139009072).
  beta-Alanine <=> beta-Alanyl-L-lysine. ATP + L-Lysine + beta-Alanine <=> ADP + Orthophosphate + beta-Alanyl-L-lysine (R00910, EC 6.3.2.11). Catalysed by carnosine synthase: CARNS1 (139018812).
  beta-Alanine => beta-Alanyl-L-arginine. ATP + L-Arginine + beta-Alanine <=> ADP + Orthophosphate + beta-Alanyl-L-arginine (R00912, EC 6.3.2.11). Catalysed by carnosine synthase: CARNS1.
  beta-Alanine => Carnosine. ATP + L-Histidine + beta-Alanine <=> ADP + Orthophosphate + Carnosine (R01164, EC 6.3.2.11). Catalysed by carnosine synthase: CARNS1.
  Carnosine => beta-Alanine + L-Histidine. Carnosine + H2O <=> beta-Alanine + L-Histidine (R01166, EC 3.4.13.18, 3.4.13.20). Catalysed by beta-Ala-His dipeptidase: CNDP1 (139013950); cytosolic nonspecific dipeptidase: CNDP2 (139013949).
  beta-Alanine => beta-Alanyl-N(pi)-methyl-L-histidine. ATP + N(pi)-Methyl-L-histidine + beta-Alanine <=> ADP + Orthophosphate + beta-Alanyl-N(pi)-methyl-L-histidine (R03286, EC 6.3.2.11). Catalysed by carnosine synthase: CARNS1.
  beta-Alanyl-N(pi)-methyl-L-histidine => beta-Alanine. beta-Alanyl-N(pi)-methyl-L-histidine + H2O <=> beta-Alanine + N(pi)-Methyl-L-histidine (R03288, EC 3.4.13.20). Catalysed by beta-Ala-His dipeptidase: CNDP1.
  L-Aspartate => beta-Alanine. L-Aspartate <=> beta-Alanine + CO2 (R00489, EC 4.1.1.15). Catalysed by glutamate decarboxylase: GAD1 (139015243), GAD2 (139022013).
  Malonyl-CoA => Acetyl-CoA. Malonyl-CoA <=> Acetyl-CoA + CO2 (R00233, EC 4.1.1.9). Catalysed by malonyl-CoA decarboxylase: MLYCD (138997459).
  3-Aminopropanal => beta-Alanine. 3-Aminopropanal + NAD+ + H2O <=> beta-Alanine + NADH + H+ (R00904, EC 1.2.1.3, 1.2.1.5). Catalysed by aldehyde dehydrogenase (NAD+): ALDH3A2 (138994758), ALDH2 (138998171), ALDH16A1 (138999779), ALDH1B1 (139020997); aldehyde dehydrogenase (NAD(P)+): ALDH3A1 (138994190), 139018824, ALDH3B1 (139018827); aldehyde dehydrogenase family 9 member A1: ALDH9A1 (138996369); aldehyde dehydrogenase family 7 member A1: ALDH7A1 (139008848).
  4-Aminobutyraldehyde => 4-Aminobutanoate. 4-Aminobutyraldehyde + NAD+ + H2O <=> 4-Aminobutanoate + NADH + H+ (R02549, EC 1.2.1.3). Catalysed by aldehyde dehydrogenase (NAD+): ALDH3A2, ALDH2, ALDH16A1, ALDH1B1; aldehyde dehydrogenase family 9 member A1: ALDH9A1; aldehyde dehydrogenase family 7 member A1: ALDH7A1.
  1,3-Diaminopropane => 3-Aminopropanal. 1,3-Diaminopropane + Oxygen + H2O <=> 3-Aminopropanal + Ammonia + Hydrogen peroxide (R03139, EC 1.4.3.21). Catalysed by primary-amine oxidase: AOC2 (138993757), AOC3 (138994084), 138994382.

[Modules complete in this genome]
  Pyrimidine degradation, uracil => beta-alanine, thymine => 3-aminoisobutanoate (M00046)
